Aromatic Compound degradation in Ferrimonas marina DSM 16917
Subsystem of EMBL GEMs Ferrimonas marina DSM 16917, a genome-scale metabolic model of Ferrimonas marina DSM 16917. It holds 3 reactions and 1 gene.
The model file names no subsystems; reactions are grouped by the subsystem or pathway that their identifiers have in BiGG, VMH, KEGG or MetaCyc, so a group may be only a fragment of its pathway.

1. Benzyl alcohol dehydrogenase, EC 1.1.1.90
   NAD+ + Benzyl alcohol <-> H+ + NADH + Benzaldehyde  (cytosol)

2. Benzaldehyde dehydrogenase, EC 1.2.1.29
   H2O + NAD+ + Benzaldehyde -> 2 H+ + NADH + Benzoate  (cytosol)
   Genes: WP_067654331.1

3. VNDH 2, EC 1.2.1.64
   H2O + NAD+ + 4-Hydroxybenzaldehyde -> 4-Hydroxybenzoate + 2 H+ + NADH  (cytosol)
   Genes: WP_067654331.1